grixazone biosynthesis in Saccharina latissima
Subsystem of 16bestgem Saccharina latissima FEMALE, a genome-scale metabolic model of Saccharina latissima. It holds 4 reactions and 8 genes.

reaction | equation | compartment | EC | gene rule | PMID
L-Aspartate-4-semialdehyde:NADP+ oxidoreductase (phosphorylating) | L-aspartate 4-semialdehyde + phosphate + NADP+ ⇌ L-aspartyl-4-phosphate + NADPH + H+ | cytosol | - | S_latissima_F_contig61_13921_1 | -
ATP:L-aspartate 4-phosphotransferase | L-aspartate + ATP → L-aspartyl-4-phosphate + ADP | cytosol | - | (S_latissima_F_contig1326_2462_1) or (S_latissima_F_contig212_6471_1) or (S_latissima_F_contig1166_1309_1) or (S_latissima_F_contig2822_8813_1) or (S_latissima_F_contig183_5196_1 and S_latissima_F_contig1373_2772_1) | -
RXN-13868 | 2 3-amino-4-hydroxybenzaldehyde + N-acetyl-L-cysteine + 2 dioxygen → grixazone A + 3 H2O + formate + H+ | cytosol | - | S_latissima_F_contig72_15075_1 | -
3-amino-4-hydroxybenzoate:N-acetyl-L-cysteine:oxygen oxidoreductase | 2 3-amino-4-hydroxybenzoate + N-acetyl-L-cysteine + 2 dioxygen + H+ → grixazone B + 4 H2O + CO2 | cytosol | - | S_latissima_F_contig72_15075_1 | -